EMBL GEMs Kordiimonas lacus S3 22, a genome-scale metabolic model of Kordiimonas lacus S3 22: subsystems with one or two reactions
The model file names no subsystems; reactions are grouped by the subsystem or pathway that their identifiers have in BiGG, VMH, KEGG or MetaCyc, so a group may be only a fragment of its pathway.

Benzoate degradation
- CoA + 3-Oxoadipyl-CoA => Acetyl-CoA + Succinyl-CoA in the cytosol. 3-oxoadipyl-CoA thiolase (EC 2.3.1.174), encoded by WP_068305370.1.

Nucleotide Metabolism
- AMP + Inorganic triphosphate <=> ADP + Diphosphate in the cytosol. Adenylate kinase (Inorganic triphosphate) (EC 2.7.4.3), encoded by WP_068307059.1.
- ATP + Ammonium + UTP => ADP + CTP + 2 H+ + Phosphate in the cytosol. CTP synthase  NH3 (EC 6.3.4.2), encoded by WP_068306141.1.

Nucleotides
- DAMP + DATP <=> 2 DADP in the cytosol. Adenylate kinase (d form), encoded by WP_068307059.1.
- ATP + H+ + Sulfate => Adenosine 5'-phosphosulfate + Diphosphate in the cytosol. Sulfate adenylyltransferase (EC 2.7.7.4), encoded by WP_068303737.1 and WP_068303740.1.

Coenzymes and prosthetic groups
- 5-amino-1-(5-phospho-D-ribosyl)imidazole + H2O => 4-Amino-5-hydroxymethyl-2-methylpyrimidine + Glycolaldehyde + 0.5 O2 + Phosphate in the cytosol. 4 amino 5 hydroxymethyl 2 methylpyrimidine synthetase, encoded by WP_068306948.1.

Purine metabolism (De novo)
- 5-amino-1-(5-phospho-D-ribosyl)imidazole + ATP + CO2 + H2O => 5-amino-1-(5-phospho-D-ribosyl)imidazole-4-carboxylate + ADP + 2 H+ + Phosphate in the cytosol. Phosphoribosylaminoimidazole carboxylase  ATP dependent, encoded by WP_068304087.1 and WP_068304665.1.

Stickland Reaction
- 2-Oxoglutarate + D-Alanine <=> D-Glutamate + Pyruvate in the cytosol. D-alanine transaminase (EC 2.6.1.21), encoded by WP_068301987.1.

Glycerolipid metabolism
- D-Glyceraldehyde + H+ + NADPH => Glycerol + NADP+ in the cytosol. Alcohol dehydrogenase  glycerol  NADP (EC 1.1.1.72), encoded by WP_068303335.1.
- D-Glyceraldehyde + H2O + NAD+ => (R)-Glycerate + 2 H+ + NADH in the cytosol. D-Glyceraldehyde dehydrogenase (EC 1.2.1.3), encoded by WP_068307547.1.

Redox Metabolism
- Formaldehyde + H2O + NAD+ => Formate + 2 H+ + NADH in the cytosol. Aldehyde dehydrogenase  formaldehyde  NAD (EC 1.2.1.46), encoded by WP_068307547.1.

Pyrimidine metabolism
- CTP + H+ + H2O => Ammonium + UTP in the cytosol. DCTP deaminase (EC 3.5.4.13), encoded by WP_068308079.1.

Folate biosynthesis
- Dihydroneopterin => Glycolaldehyde + 2 Amino 4 hydroxy 6 hydroxymethyl 7 8 dihydropteridine in the cytosol. Dihydroneopterin aldolase, no gene assigned.
- 4-Aminobenzoate + 2 Amino 4 hydroxy 6 hydroxymethyl 7 8 dihydropteridine => Dihydropteroate + H2O in the cytosol. Dihydropteroate synthase, encoded by WP_068305270.1.

Tetrahydrobiopterin
- H+ + NADH + 6,7-Dihydrobiopterin => NAD+ + Tetrahydrobiopterin in the cytosol. 6,7-dihydropteridine reductase (EC 1.5.1.34), no gene assigned.

Pyrimidine catabolism
- 5,6-dihydrouracil + NADP+ <=> H+ + NADPH + Uracil in the cytosol. Dihydrouracil dehydrogenase (NADP) (EC 1.3.1.2), encoded by WP_068305166.1.

Cellulose Metabolism
- 124 H2O + Celluose (n=500 repeating units, beta-1,4 glc) => 125 Cellulose (n=4 repeating units) in the extracellular space. Endoglucanase (beta-1,4 glc) (extracellular), encoded by WP_068303855.1.

Fatty acid synthesis
- 3 H+ + Malonyl-[acyl-carrier protein] + 2 NADPH + Octadecanoyl-ACP (n-C18:0ACP) => Acyl carrier protein + CO2 + H2O + 2 NADP+ + Eicosanoyl-ACP (n-C20:0) in the cytosol. Fatty acid biosynthesis (n-C20:0), no gene assigned.

Photosynthesis
- H+ + NADP+ + 2 Reduced ferredoxin <=> NADPH + 2 Oxidized ferredoxin in the cytosol. Ferredoxin---NADP+ reductase (EC 1.18.1.2), no gene assigned.
- H+ + NADPH + 0.5 O2 => H2O + NADP+ in the cytosol. Mehler reaction (EC 1.6.3.2), encoded by WP_068305200.1.

Respiratory chain
- NADP+ + Reduced ferredoxin <=> H+ + NADPH + Oxidized ferredoxin in the cytosol. FRDO (EC 1.18.1.2), encoded by WP_068304473.1 and WP_068304475.1.

Galactose metabolism
- H2O + Tryptophanyl-beta-D-glucuronide => D-Glucuronate + H+ + L-Tryptophan in the cytosol. Beta-glucuronidase (tryptophanyl), no gene assigned.
- L-Tryptophan + UDP-D-glucuronate <=> UDP + Tryptophanyl-beta-D-glucuronide in the cytosol. Glucuronosyltransferase (tryptophanyl), no gene assigned.

Glyoxylate Metabolism
- Glyoxylate + H+ + NADH => Glycolate + NAD+ in the cytosol. Glycolate dehydrogenase (NAD) (EC 1.1.1.79), encoded by WP_068304895.1.
- Glyoxylate + H+ + NADPH => Glycolate + NADP+ in the cytosol. Glycolate dehydrogenase (NADP) (EC 1.1.1.79), encoded by WP_068304895.1.

Glutathione metabolism
- 2 Reduced glutathione + Hydrogen peroxide => Oxidized glutathione + 2 H2O in the cytosol. Glutathione peridoxase (EC 1.11.1.9), encoded by WP_068307313.1 or WP_068307359.1.
- ATP + 2 H2O + 5-Oxoproline => ADP + L-Glutamate + H+ + Phosphate in the cytosol. 5-Oxoproline amidohydrolase (ATP-hydrolysing) (ir) (EC 3.5.2.9), encoded by WP_068304786.1.

Butanoate metabolism
- CO2 + H2O <=> H+ + Bicarbonate in the cytosol. HCO3 equilibration reaction (EC 4.2.1.1), encoded by WP_068303869.1 or WP_068305102.1 or WP_068308490.1 (can also be spontaneous).

Terpenoid backbone biosynthesis
- Hydroxymethylglutaryl CoA => Acetoacetate + Acetyl-CoA in the cytosol. Hydroxymethylglutaryl-CoA lyase (EC 4.1.3.4), encoded by WP_068306878.1.

Laminarine Metabolism
- 14 H2O + Laminarin (n=30 repeat units, beta -1,3 glc) => 15 Laminaribiose in the extracellular space. Laminarinase (extracellular), encoded by WP_074519504.1.

Starch and sucrose metabolism
- H2O + Maltose => 2 D-Glucose in the cytosol. Alpha glucosidase (EC 3.2.1.20), encoded by WP_068304567.1.
- Maltose + Phosphate => D-Glucose + Beta D Glucose 1 phosphate in the cytosol. Maltose phosphorylase (EC 2.4.1.8), encoded by WP_068308341.1.

Inositol phosphate metabolism
- D-Glucose 6-phosphate => 1D-myo-Inositol 1-phosphate in the cytosol. Myo Inositol 1 phosphate synthase (EC 5.5.1.4), encoded by WP_068304284.1.

1 2 Propanediol Catabolism
- CoA + NAD+ + Propanal <=> H+ + NADH + Propanoyl-CoA in the cytosol. Methylmalonate-semialdehyde dehydrogenase (propanol) (EC 1.2.1.87), encoded by WP_068303518.1.

Inositol Metabolism
- CoA + Malonate semialdehyde + NAD+ => Acetyl-CoA + CO2 + NADH in the cytosol. Methylmalonate-semialdehyde dehydrogenase (malonic semialdehyde) (EC 1.2.1.27), encoded by WP_068303518.1 or WP_068305170.1.

Propanoate metabolism
- CoA + NAD+ + (S)-Methylmalonate semialdehyde => CO2 + NADH + Propanoyl-CoA in the cytosol. (S)-Methylmalonate semialdehyde:NAD+ oxidoreductase (CoA-propanoylating) (EC 1.2.1.27), encoded by WP_068305170.1.
- ATP + Bicarbonate + Propanoyl-CoA => ADP + H+ + (S)-Methylmalonyl-CoA + Phosphate in the cytosol. Propionyl-CoA carboxylase (EC 6.4.1.3), encoded by WP_068305440.1.

Other
- H+ + Ammonia <=> Ammonium in the cytosol. Ammomnium proton dissociation, spontaneous (no gene).

Biomass and maintenance functions
- ATP + H2O => ADP + H+ + Phosphate in the cytosol. Nucleoside-triphosphatase (ATP) (EC 3.6.4.9), encoded by WP_068304950.1 or WP_068308746.1.
- ATP + H2O => ADP + H+ + Phosphate in the cytosol. ATP maintenance requirement (EC 3.6.1.15, 3.6.1.3, 3.6.1.5), spontaneous (no gene).

Nitrite metabolism
- Nitrate + Reduced thioredoxin => H2O + Nitrite + Oxidized thioredoxin in the cytosol. NTRARz, encoded by WP_068303295.1.

Gluconeogenesis
- H+ + Pyruvate + Lipoamide => CO2 + S-Acetyldihydrolipoamide in the cytosol. Pyruvate dehydrogenase (lipoamide) (EC 1.2.4.1), encoded by WP_068306164.1.
- CoA + S-Acetyldihydrolipoamide <=> Acetyl-CoA + Dihydrolipoamide in the cytosol. Pyruvate dehydrogenase (dihydrolipoamide) reversible (EC 2.3.1.12), encoded by WP_068303832.1.

Homogentisate Pathway
- O2 + L-Phenylalanine + Tetrahydrobiopterin => H2O + L-Tyrosine + 6,7-Dihydrobiopterin in the cytosol. L-Phenylalanine,tetrahydrobiopterin:oxygen oxidoreductase (4-hydroxylating) Phenylalanine, tyrosine and tryptophan biosynthesis EC:1.14.16.1, encoded by WP_068306732.1.

Respiration
- ATP + Diphosphate => ADP + Inorganic triphosphate in the cytosol. Polyphosphate kinase, encoded by WP_068306434.1.

Secondary transporters
- H+ [extracellular space] + D-Sorbitol [extracellular space] => H+ [cytosol] + D-Sorbitol [cytosol]. D sorbitol transport in via proton symport, encoded by WP_068305134.1.

Alanine, aspartate and glutamate metabolism
- Pyruvate + L-Serine <=> L-Alanine + Hydroxypyruvate in the cytosol. Serine-pyruvate aminotransferase (EC 2.6.1.51), encoded by WP_082714489.1.

Oxidoreduction of electron transfer metabolites
- H+ + NADPH + Succinyl-CoA <=> CoA + NADP+ + Succinic semialdehyde in the cytosol. Succinyl-coA reductase (NADPH) (EC 1.2.1.76), encoded by WP_068305667.1.

SUC transport
- ATP [cytosol] + H2O [cytosol] + Sucrose [extracellular space] => ADP [cytosol] + H+ [cytosol] + Phosphate [cytosol] + Sucrose [cytosol]. Sucrose transport in via ABC transport, no gene assigned.

Cofactor and Prosthetic Group Metabolism
- Hydrogen peroxide + Reduced thioredoxin => 2 H2O + Oxidized thioredoxin in the cytosol. Hydrogen peroxide reductase (thioredoxin) (EC 1.11.1.16), encoded by (WP_068301060.1 and WP_068306516.1) or (WP_068306516.1 and WP_068308855.1).

Tryptophan metabolism
- 2-Oxoglutarate + L-Tryptophan <=> L-Glutamate + Indolepyruvate in the cytosol. Tryptophan transaminase (EC 2.6.1.27), encoded by WP_068303937.1.